Urea cycle in Methylibium petroleiphilum PM1

Class: Nitrogen metabolism. Proteins placed by automatic annotation (unreviewed entries).

Sub-pathway: L-ornithine and urea from L-arginine
Step 1 of 1: arginase (EC 3.5.3.1). Genes: Mpe_A1081 (A2SEQ3)
  L-arginine + H2O = urea + L-ornithine [RHEA:20569]
